Poly-(R)-3-hydroxybutanoate biosynthesis in Nitrococcus mobilis Nb-231

Class: Biopolymer metabolism. Proteins placed by automatic annotation (unreviewed entries).

Other members. Genes: NB231_12339 (A4BPM5)
